Neuroactive ligand signaling - Prunus mume (Japanese apricot)
KEGG pathway pmum04082
Organism: Prunus mume (Japanese apricot) (Eukaryotes > Plants > Eudicots > Rose family)
Derived from the reference map by orthology, which does not show that the pathway is active here.
Class: Environmental Information Processing > Signaling molecules and interaction

Interactions and regulation (reference wiring, genes placed by orthology):
  Key: -> activation, -| inhibition, => induced expression, =| repressed expression, --- binding, -+- dissociation, ..> indirect effect, -/- lost interaction, ... state change.
  4-Aminobutanoate is linked to 103328629 [SLC32A]/103328714 [SLC32A] (relation type not given)
  Glycine is linked to 103328629 [SLC32A]/103328714 [SLC32A] (relation type not given)

Genes:
  AGB1 (103335641): guanine nucleotide-binding protein subunit beta-2 [K04536]
  103328629: vacuolar amino acid transporter 1-like [K15015]
  103328714: vacuolar amino acid transporter 1-like isoform X1 [K15015]
